GDP-D-rhamnose biosynthesis

Organism: Galdieria sulphuraria
Source: Plant Reactome R-GSU-1119428

Inferred computationally, by protein orthology, from the curated rice pathway; names of forms and residue numbers follow that pathway's proteins.

Parent pathway: Carbohydrate metabolism

Steps:

1. GDP-mannose 4,6-dehydratase
Equation: GDP-Man [cytosol] => H2O [cytosol] + GDP-4-dehydro-6-deoxy-D-mannose [cytoplasm]
Catalysed by: GDP-mannose 4,6-dehydratase [Golgi membrane], GDP-mannose 4,6-dehydratase activity (EC 4.2.1.47)
Where:
  GDP-Man = GDP-alpha-D-mannose(2-)
  GDP-4-dehydro-6-deoxy-D-mannose = GDP-4-dehydro-6-deoxy-alpha-D-mannose
  GDP-mannose 4,6-dehydratase = any of Homologues of NAD dependent epimerase/dehydratase family domain containing protein (LOC_OS03G16980.1), Homologues of NAD dependent epimerase/dehydratase family domain containing protein (LOC_OS03G17000.1)
  Homologues of NAD dependent epimerase/dehydratase family domain containing protein (LOC_OS03G16980.1) = any of Gasu_59080, Gasu_46450
  Homologues of NAD dependent epimerase/dehydratase family domain containing protein (LOC_OS03G17000.1) = any of Gasu_48500, Gasu_16330

Genes (4): Gasu_16330, Gasu_46450, Gasu_48500, Gasu_59080